Riboflavin biosynthesis in Bartonella ancashensis

Class: Cofactor biosynthesis. Proteins placed by automatic annotation (unreviewed entries).

Sub-pathway: 2-hydroxy-3-oxobutyl phosphate from D-ribulose 5-phosphate
Step 1 of 1: 3,4-dihydroxy-2-butanone-4-phosphate synthase (EC 4.1.99.12). Genes: PU02_1249 (A0A0M4L914)
  D-ribulose 5-phosphate = (2S)-2-hydroxy-3-oxobutyl phosphate + formate + H(+) [RHEA:18457]

Sub-pathway: 5-amino-6-(D-ribitylamino)uracil from GTP
Step 2 of 4: diaminohydroxyphosphoribosylaminopyrimidine deaminase (EC 3.5.4.26); 5-amino-6-(5-phosphoribosylamino)uracil reductase (EC 1.1.1.193). Genes: PU02_1040 (A0A0M4M6L6)
  2,5-diamino-6-hydroxy-4-(5-phosphoribosylamino)-pyrimidine + H2O + H(+) = 5-amino-6-(5-phospho-D-ribosylamino)uracil + NH4(+) [RHEA:21868]
  5-amino-6-(5-phospho-D-ribitylamino)uracil + NADP(+) = 5-amino-6-(5-phospho-D-ribosylamino)uracil + NADPH + H(+) [RHEA:17845]

Sub-pathway: riboflavin from 2-hydroxy-3-oxobutyl phosphate and 5-amino-6-(D-ribitylamino)uracil
Step 1 of 2: 6,7-dimethyl-8-ribityllumazine synthase (EC 2.5.1.78). Genes: ribH (PU02_1038, A0A0M4LK93)
  (2S)-2-hydroxy-3-oxobutyl phosphate + 5-amino-6-(D-ribitylamino)uracil = 6,7-dimethyl-8-(1-D-ribityl)lumazine + phosphate + 2 H2O + H(+) [RHEA:26152]
